EMBL GEMs Methylomicrobium alcaliphilum 20Z: Methylglyoxal Metabolism
Organism: Methylomicrobium alcaliphilum 20Z
3 reactions and 3 genes.
The model file names no subsystems; reactions are grouped by the subsystem or pathway that their identifiers have in BiGG, VMH, KEGG or MetaCyc, so a group may be only a fragment of its pathway.

reaction | equation | compartment | EC | gene rule | PMID
Methylglyoxal synthase | Dihydroxyacetone phosphate -> Methylglyoxal + Phosphate | cytosol | 4.2.3.3 | none (spontaneous) | -
Lactoylglutathione lyase | Reduced glutathione + Methylglyoxal -> (R)-S-Lactoylglutathione | cytosol | 4.4.1.5 | WP_014148451.1 or WP_046061228.1 | -
Hydroxyacylglutathione hydrolase | H2O + (R)-S-Lactoylglutathione -> Reduced glutathione + H+ + D-Lactate | cytosol | 3.1.2.6 | WP_014149287.1 | -

Genes: WP_014149287.1, WP_014148451.1, WP_046061228.1